One subsystem of AGORA2 Bacteroides thetaiotaomicron 7330, a genome-scale metabolic model of Bacteroides thetaiotaomicron 7330, version 2.01: 110 reactions and 10 genes.

reaction | equation | compartment | EC | gene rule | PMID
10-methyl-trans-undec-2-enoyl-ACPNAD+ oxidoreductase (A-specific) | 10-methyl-trans-undec-2-enoyl-ACP + H+ + NADH -> 10-methyl-undecanoyl-ACP + NAD+ | cytosol | 1.3.1.9 | Bacteroides_thetaiotaomicron_7330__.RAST.CDS.4035 | -
10-methyl-undecanoyl-ACPmalonyl-[acyl-carrier-protein] C-acyltransferase (decarboxylating) | 10-methyl-undecanoyl-ACP + H+ + Malonyl-[acyl-carrier protein] -> 12-methyl-3-oxo-tridecanoyl-ACP + acyl carrier protein + CO2 | cytosol | 2.3.1.41 | (Bacteroides_thetaiotaomicron_7330__.RAST.CDS.3338 or Bacteroides_thetaiotaomicron_7330__.RAST.CDS.424) and Bacteroides_thetaiotaomicron_7330__.RAST.CDS.5089 | -
12-methyl-3-oxo-tridecanoyl-ACPNADP+ oxidoreductase | 12-methyl-3-oxo-tridecanoyl-ACP + H+ + NADPH <-> 12-methyl-3-hydroxy-tridecanoyl-ACP + NADP+ | cytosol | 1.1.1.100 | Bacteroides_thetaiotaomicron_7330__.RAST.CDS.4653 | -
Fatty-acyl-ACP synthase (n-C14:0ACP), reversed | acyl carrier protein + CO2 + H2O + Myristoyl-ACP (n-C14:0ACP) + 2 NADP+ -> Dodecanoyl-ACP (n-C12:0ACP) + 3 H+ + Malonyl-[acyl-carrier protein] + 2 NADPH | cytosol | - | - | -
3-oxoacyl-[acyl-carrier-protein] synthase (n-C14:0) | Dodecanoyl-ACP (n-C12:0ACP) + H+ + Malonyl-[acyl-carrier protein] -> 3-Oxotetradecanoyl-[acyl-carrier protein] + acyl carrier protein + CO2 | cytosol | 2.3.1.41 | Bacteroides_thetaiotaomicron_7330__.RAST.CDS.5089 and (Bacteroides_thetaiotaomicron_7330__.RAST.CDS.424 or Bacteroides_thetaiotaomicron_7330__.RAST.CDS.3338) | -
3-oxoacyl-[acyl-carrier-protein] reductase (n-C14:0) | 3-Oxotetradecanoyl-[acyl-carrier protein] + H+ + NADPH <-> (R)-3-Hydroxytetradecanoyl-[acyl-carrier protein] + NADP+ | cytosol | 1.1.1.100 | Bacteroides_thetaiotaomicron_7330__.RAST.CDS.4653 | -
3-hydroxyacyl-[acyl-carrier-protein] dehydratase (n-C14:0) | (R)-3-Hydroxytetradecanoyl-[acyl-carrier protein] -> H2O + trans-Tetradec-2-enoyl-[acyl-carrier protein] | cytosol | 4.2.1.59 | - | -
enoyl-[acyl-carrier-protein] reductase (NADH) (n-C14:0) | H+ + NADH + trans-Tetradec-2-enoyl-[acyl-carrier protein] -> Myristoyl-ACP (n-C14:0ACP) + NAD+ | cytosol | 1.3.1.9 | Bacteroides_thetaiotaomicron_7330__.RAST.CDS.4035 | -
3-oxoacyl-[acyl-carrier-protein] synthase (n-C16:0) | H+ + Malonyl-[acyl-carrier protein] + Myristoyl-ACP (n-C14:0ACP) -> 3-Oxohexadecanoyl-[acyl-carrier protein] + acyl carrier protein + CO2 | cytosol | 2.3.1.41 | Bacteroides_thetaiotaomicron_7330__.RAST.CDS.5089 and (Bacteroides_thetaiotaomicron_7330__.RAST.CDS.424 or Bacteroides_thetaiotaomicron_7330__.RAST.CDS.3338) | -
3-oxoacyl-[acyl-carrier-protein] reductase (n-C16:0) | 3-Oxohexadecanoyl-[acyl-carrier protein] + H+ + NADPH <-> R-3-hydroxypalmitoyl-[acyl-carrier protein] + NADP+ | cytosol | 1.1.1.100 | Bacteroides_thetaiotaomicron_7330__.RAST.CDS.4653 | -
3-hydroxyacyl-[acyl-carrier-protein] dehydratase (n-C16:0) | R-3-hydroxypalmitoyl-[acyl-carrier protein] -> H2O + trans-Hexadec-2-enoyl-[acyl-carrier protein] | cytosol | 4.2.1.59 | - | -
enoyl-[acyl-carrier-protein] reductase (NADH) (n-C16:0) | H+ + NADH + trans-Hexadec-2-enoyl-[acyl-carrier protein] -> NAD+ + Palmitoyl-ACP (n-C16:0ACP) | cytosol | 1.3.1.9 | Bacteroides_thetaiotaomicron_7330__.RAST.CDS.4035 | -
3-oxoacyl-[acyl-carrier-protein] synthase (n-C18:0) | H+ + Malonyl-[acyl-carrier protein] + Palmitoyl-ACP (n-C16:0ACP) -> 3-Oxooctadecanoyl-[acyl-carrier protein] + acyl carrier protein + CO2 | cytosol | 2.3.1.41 | Bacteroides_thetaiotaomicron_7330__.RAST.CDS.5089 and (Bacteroides_thetaiotaomicron_7330__.RAST.CDS.3338 or Bacteroides_thetaiotaomicron_7330__.RAST.CDS.424) | -
3-oxoacyl-[acyl-carrier-protein] reductase (n-C18:0) | 3-Oxooctadecanoyl-[acyl-carrier protein] + H+ + NADPH <-> (R)-3-Hydroxyoctadecanoyl-[acyl-carrier protein] + NADP+ | cytosol | 1.1.1.100 | Bacteroides_thetaiotaomicron_7330__.RAST.CDS.4653 | -
3-hydroxyacyl-[acyl-carrier-protein] dehydratase (n-C18:0) | (R)-3-Hydroxyoctadecanoyl-[acyl-carrier protein] -> H2O + trans-octadec-2-enoyl-[acyl-carrier protein] | cytosol | 4.2.1.59 | - | -
enoyl-[acyl-carrier-protein] reductase (NADH) (n-C18:0) | H+ + NADH + trans-octadec-2-enoyl-[acyl-carrier protein] -> NAD+ + Octadecanoyl-ACP (n-C18:0ACP) | cytosol | 1.3.1.9 | Bacteroides_thetaiotaomicron_7330__.RAST.CDS.4035 | -
3-oxoacyl-[acyl-carrier-protein] synthase (n-C10:0) | H+ + Malonyl-[acyl-carrier protein] + Octanoyl-ACP (n-C8:0ACP) -> 3-Oxodecanoyl-[acyl-carrier protein] + acyl carrier protein + CO2 | cytosol | 2.3.1.41 | (Bacteroides_thetaiotaomicron_7330__.RAST.CDS.3338 or Bacteroides_thetaiotaomicron_7330__.RAST.CDS.424) and Bacteroides_thetaiotaomicron_7330__.RAST.CDS.5089 | -
3-oxoacyl-[acyl-carrier-protein] reductase (n-C10:0) | 3-Oxodecanoyl-[acyl-carrier protein] + H+ + NADPH <-> (R)-3-Hydroxydecanoyl-[acyl-carrier protein] + NADP+ | cytosol | 1.1.1.100 | Bacteroides_thetaiotaomicron_7330__.RAST.CDS.4653 | -
3-hydroxyacyl-[acyl-carrier-protein] dehydratase (n-C10:0) | (R)-3-Hydroxydecanoyl-[acyl-carrier protein] -> H2O + trans-Dec-2-enoyl-[acyl-carrier protein] | cytosol | 4.2.1.59 | - | -
enoyl-[acyl-carrier-protein] reductase (NADH) (n-C10:0) | H+ + NADH + trans-Dec-2-enoyl-[acyl-carrier protein] -> Decanoyl-ACP (n-C10:0ACP) + NAD+ | cytosol | 1.3.1.9 | Bacteroides_thetaiotaomicron_7330__.RAST.CDS.4035 | -
3-oxoacyl-[acyl-carrier-protein] synthase (n-C12:0) | Decanoyl-ACP (n-C10:0ACP) + H+ + Malonyl-[acyl-carrier protein] -> 3-Oxododecanoyl-[acyl-carrier protein] + acyl carrier protein + CO2 | cytosol | 2.3.1.41 | (Bacteroides_thetaiotaomicron_7330__.RAST.CDS.3338 or Bacteroides_thetaiotaomicron_7330__.RAST.CDS.424) and Bacteroides_thetaiotaomicron_7330__.RAST.CDS.5089 | -
3-oxoacyl-[acyl-carrier-protein] reductase (n-C12:0) | 3-Oxododecanoyl-[acyl-carrier protein] + H+ + NADPH <-> (R)-3-Hydroxydodecanoyl-[acyl-carrier protein] + NADP+ | cytosol | 1.1.1.100 | Bacteroides_thetaiotaomicron_7330__.RAST.CDS.4653 | -
3-hydroxyacyl-[acyl-carrier-protein] dehydratase (n-C12:0) | (R)-3-Hydroxydodecanoyl-[acyl-carrier protein] -> H2O + trans-Dodec-2-enoyl-[acyl-carrier protein] | cytosol | 4.2.1.59 | - | -
enoyl-[acyl-carrier-protein] reductase (NADH) (n-C12:0) | H+ + NADH + trans-Dodec-2-enoyl-[acyl-carrier protein] -> Dodecanoyl-ACP (n-C12:0ACP) + NAD+ | cytosol | 1.3.1.9 | Bacteroides_thetaiotaomicron_7330__.RAST.CDS.4035 | -
10-methyl-dodecanoyl-ACPmalonyl-[acyl-carrier-protein] C-acyltransferase (decarboxylating) | 10-methyl-dodecanoyl-ACP + H+ + Malonyl-[acyl-carrier protein] -> 12-methyl-3-oxo-tetra-decanoyl-ACP + acyl carrier protein + CO2 | cytosol | 2.3.1.41 | Bacteroides_thetaiotaomicron_7330__.RAST.CDS.5089 and (Bacteroides_thetaiotaomicron_7330__.RAST.CDS.424 or Bacteroides_thetaiotaomicron_7330__.RAST.CDS.3338) | -
12-methyl-3-oxo-tetra-decanoyl-ACPNADP+ oxidoreductase | 12-methyl-3-oxo-tetra-decanoyl-ACP + H+ + NADPH <-> 12-methyl-3-hydroxy-tetra-decanoyl-ACP + NADP+ | cytosol | 1.1.1.100 | Bacteroides_thetaiotaomicron_7330__.RAST.CDS.4653 | -
12-methyl-3-hydroxy-tetra-decanoyl-ACP hydro-lyase | 12-methyl-3-hydroxy-tetra-decanoyl-ACP -> 12-methyl-trans-tetra-dec-2-enoyl-ACP + H2O | cytosol | 4.2.1.59 | - | -
12-methyl-trans-tetra-dec-2-enoyl-ACPNAD+ oxidoreductase (A-specific) | 12-methyl-trans-tetra-dec-2-enoyl-ACP + H+ + NADH -> 12-methyl-tetra-decanoyl-ACP + NAD+ | cytosol | 1.3.1.9 | Bacteroides_thetaiotaomicron_7330__.RAST.CDS.4035 | -
12-methyl-tetra-decanoyl-ACPmalonyl-[acyl-carrier-protein] C-acyltransferase (decarboxylating) | 12-methyl-tetra-decanoyl-ACP + H+ + Malonyl-[acyl-carrier protein] -> 14-methyl-3-oxo-hexa-decanoyl-ACP + acyl carrier protein + CO2 | cytosol | 2.3.1.41 | (Bacteroides_thetaiotaomicron_7330__.RAST.CDS.424 or Bacteroides_thetaiotaomicron_7330__.RAST.CDS.3338) and Bacteroides_thetaiotaomicron_7330__.RAST.CDS.5089 | -
14-methyl-3-oxo-hexa-decanoyl-ACPNADP+ oxidoreductase | 14-methyl-3-oxo-hexa-decanoyl-ACP + H+ + NADPH <-> 14-methyl-3-hydroxy-hexa-decanoyl-ACP + NADP+ | cytosol | 1.1.1.100 | Bacteroides_thetaiotaomicron_7330__.RAST.CDS.4653 | -
14-methyl-3-hydroxy-hexa-decanoyl-ACP hydro-lyase | 14-methyl-3-hydroxy-hexa-decanoyl-ACP -> 14-methyl-trans-hexa-dec-2-enoyl-ACP + H2O | cytosol | 4.2.1.59 | - | -
14-methyl-trans-hexa-dec-2-enoyl-ACPNAD+ oxidoreductase (A-specific) | 14-methyl-trans-hexa-dec-2-enoyl-ACP + H+ + NADH -> 14-methyl-hexa-decanoyl-ACP + NAD+ | cytosol | 1.3.1.9 | Bacteroides_thetaiotaomicron_7330__.RAST.CDS.4035 | -
11-methyl-dodecanoyl-ACPmalonyl-[acyl-carrier-protein] C-acyltransferase (decarboxylating) | 11-methyl-dodecanoyl-ACP + H+ + Malonyl-[acyl-carrier protein] -> 13-methyl-3-oxo-tetra-decanoyl-ACP + acyl carrier protein + CO2 | cytosol | 2.3.1.41 | (Bacteroides_thetaiotaomicron_7330__.RAST.CDS.3338 or Bacteroides_thetaiotaomicron_7330__.RAST.CDS.424) and Bacteroides_thetaiotaomicron_7330__.RAST.CDS.5089 | -
13-methyl-3-oxo-tetra-decanoyl-ACPNADP+ oxidoreductase | 13-methyl-3-oxo-tetra-decanoyl-ACP + H+ + NADPH <-> 13-methyl-3-hydroxy-tetra-decanoyl-ACP + NADP+ | cytosol | 1.1.1.100 | Bacteroides_thetaiotaomicron_7330__.RAST.CDS.4653 | -
13-methyl-3-hydroxy-tetra-decanoyl-ACP hydro-lyase | 13-methyl-3-hydroxy-tetra-decanoyl-ACP -> 13-methyl-trans-tetra-dec-2-enoyl-ACP + H2O | cytosol | 4.2.1.59 | - | -
13-methyl-trans-tetra-dec-2-enoyl-ACPNAD+ oxidoreductase (A-specific) | 13-methyl-trans-tetra-dec-2-enoyl-ACP + H+ + NADH -> 13-methyl-tetra-decanoyl-ACP + NAD+ | cytosol | 1.3.1.9 | Bacteroides_thetaiotaomicron_7330__.RAST.CDS.4035 | -
13-methyl-tetra-decanoyl-ACPmalonyl-[acyl-carrier-protein] C-acyltransferase (decarboxylating) | 13-methyl-tetra-decanoyl-ACP + H+ + Malonyl-[acyl-carrier protein] -> 15-methyl-3-oxo-hexa-decanoyl-ACP + acyl carrier protein + CO2 | cytosol | 2.3.1.41 | Bacteroides_thetaiotaomicron_7330__.RAST.CDS.5089 and (Bacteroides_thetaiotaomicron_7330__.RAST.CDS.424 or Bacteroides_thetaiotaomicron_7330__.RAST.CDS.3338) | -
15-methyl-3-oxo-hexa-decanoyl-ACPNADP+ oxidoreductase | 15-methyl-3-oxo-hexa-decanoyl-ACP + H+ + NADPH <-> 15-methyl-3-hydroxy-hexa-decanoyl-ACP + NADP+ | cytosol | 1.1.1.100 | Bacteroides_thetaiotaomicron_7330__.RAST.CDS.4653 | -
15-methyl-3-hydroxy-hexa-decanoyl-ACP hydro-lyase | 15-methyl-3-hydroxy-hexa-decanoyl-ACP -> 15-methyl-trans-hexa-dec-2-enoyl-ACP + H2O | cytosol | 4.2.1.59 | - | -
15-methyl-trans-hexa-dec-2-enoyl-ACPNAD+ oxidoreductase (A-specific) | 15-methyl-trans-hexa-dec-2-enoyl-ACP + H+ + NADH -> 15-methyl-hexa-decanoyl-ACP + NAD+ | cytosol | 1.3.1.9 | Bacteroides_thetaiotaomicron_7330__.RAST.CDS.4035 | -
12-methyl-tridecanoyl-ACPmalonyl-[acyl-carrier-protein] C-acyltransferase (decarboxylating) | 12-methyl-tridecanoyl-ACP + H+ + Malonyl-[acyl-carrier protein] -> 14-methyl-3-oxo-pentadecanoyl-ACP + acyl carrier protein + CO2 | cytosol | 2.3.1.41 | (Bacteroides_thetaiotaomicron_7330__.RAST.CDS.3338 or Bacteroides_thetaiotaomicron_7330__.RAST.CDS.424) and Bacteroides_thetaiotaomicron_7330__.RAST.CDS.5089 | -
14-methyl-3-oxo-pentadecanoyl-ACPNADP+ oxidoreductase | 14-methyl-3-oxo-pentadecanoyl-ACP + H+ + NADPH <-> 14-methyl-3-hydroxy-pentadecanoyl-ACP + NADP+ | cytosol | 1.1.1.100 | Bacteroides_thetaiotaomicron_7330__.RAST.CDS.4653 | -
2-methylpropionyl-ACPmalonyl-[acyl-carrier-protein] C-acyltransferase (decarboxylating) | 2-methylpropionyl-ACP,isobutyryl-ACP + H+ + Malonyl-[acyl-carrier protein] -> 4-methyl-3-oxo-pentanoyl-ACP + acyl carrier protein + CO2 | cytosol | 2.3.1.41 | (Bacteroides_thetaiotaomicron_7330__.RAST.CDS.424 or Bacteroides_thetaiotaomicron_7330__.RAST.CDS.3338) and Bacteroides_thetaiotaomicron_7330__.RAST.CDS.5089 | -
4-methyl-3-oxo-pentanoyl-ACPNADP+ oxidoreductase | 4-methyl-3-oxo-pentanoyl-ACP + H+ + NADPH <-> 4-methyl-3-hydroxy-pentanoyl-ACP + NADP+ | cytosol | 1.1.1.100 | Bacteroides_thetaiotaomicron_7330__.RAST.CDS.4653 | -
3-methylbutanoyl-ACPmalonyl-[acyl-carrier-protein] C-acyltransferase (decarboxylating) | 3-methylbutanoyl-ACP,isovaleryl-ACP + H+ + Malonyl-[acyl-carrier protein] -> 5-methyl-3-oxo-hexanoyl-ACP + acyl carrier protein + CO2 | cytosol | 2.3.1.41 | (Bacteroides_thetaiotaomicron_7330__.RAST.CDS.3338 or Bacteroides_thetaiotaomicron_7330__.RAST.CDS.424) and Bacteroides_thetaiotaomicron_7330__.RAST.CDS.5089 | -
5-methyl-3-oxo-hexanoyl-ACPNADP+ oxidoreductase | 5-methyl-3-oxo-hexanoyl-ACP + H+ + NADPH <-> 5-methyl-3-hydroxy-hexanoyl-ACP + NADP+ | cytosol | 1.1.1.100 | Bacteroides_thetaiotaomicron_7330__.RAST.CDS.4653 | -
5-methyl-3-hydroxy-hexanoyl-ACP hydro-lyase | 5-methyl-3-hydroxy-hexanoyl-ACP -> 5-methyl-trans-hex-2-enoyl-ACP + H2O | cytosol | 4.2.1.59 | - | -
5-methyl-trans-hex-2-enoyl-ACPNAD+ oxidoreductase (A-specific) | 5-methyl-trans-hex-2-enoyl-ACP + H+ + NADH -> 5-methyl-hexanoyl-ACP + NAD+ | cytosol | 1.3.1.9 | Bacteroides_thetaiotaomicron_7330__.RAST.CDS.4035 | -
5-methyl-hexanoyl-ACPmalonyl-[acyl-carrier-protein] C-acyltransferase (decarboxylating) | 5-methyl-hexanoyl-ACP + H+ + Malonyl-[acyl-carrier protein] -> 7-methyl-3-oxo-octanoyl-ACP + acyl carrier protein + CO2 | cytosol | 2.3.1.41 | (Bacteroides_thetaiotaomicron_7330__.RAST.CDS.424 or Bacteroides_thetaiotaomicron_7330__.RAST.CDS.3338) and Bacteroides_thetaiotaomicron_7330__.RAST.CDS.5089 | -
7-methyl-3-oxo-octanoyl-ACPNADP+ oxidoreductase | 7-methyl-3-oxo-octanoyl-ACP + H+ + NADPH <-> 7-methyl-3-hydroxy-octanoyl-ACP + NADP+ | cytosol | 1.1.1.100 | Bacteroides_thetaiotaomicron_7330__.RAST.CDS.4653 | -
7-methyl-3-hydroxy-octanoyl-ACP hydro-lyase | 7-methyl-3-hydroxy-octanoyl-ACP -> 7-methyl-trans-oct-2-enoyl-ACP + H2O | cytosol | 4.2.1.59 | - | -
7-methyl-trans-oct-2-enoyl-ACPNAD+ oxidoreductase (A-specific) | 7-methyl-trans-oct-2-enoyl-ACP + H+ + NADH -> 7-methyl-octanoyl-ACP + NAD+ | cytosol | 1.3.1.9 | Bacteroides_thetaiotaomicron_7330__.RAST.CDS.4035 | -
7-methyl-octanoyl-ACPmalonyl-[acyl-carrier-protein] C-acyltransferase (decarboxylating) | 7-methyl-octanoyl-ACP + H+ + Malonyl-[acyl-carrier protein] -> 9-methyl-3-oxo-decanoyl-ACP + acyl carrier protein + CO2 | cytosol | 2.3.1.41 | Bacteroides_thetaiotaomicron_7330__.RAST.CDS.5089 and (Bacteroides_thetaiotaomicron_7330__.RAST.CDS.424 or Bacteroides_thetaiotaomicron_7330__.RAST.CDS.3338) | -
9-methyl-3-oxo-decanoyl-ACPNADP+ oxidoreductase | 9-methyl-3-oxo-decanoyl-ACP + H+ + NADPH <-> 9-methyl-3-hydroxy-decanoyl-ACP + NADP+ | cytosol | 1.1.1.100 | Bacteroides_thetaiotaomicron_7330__.RAST.CDS.4653 | -
9-methyl-3-hydroxy-decanoyl-ACP hydro-lyase | 9-methyl-3-hydroxy-decanoyl-ACP -> 9-methyl-trans-dec-2-enoyl-ACP + H2O | cytosol | 4.2.1.59 | - | -
9-methyl-trans-dec-2-enoyl-ACPNAD+ oxidoreductase (A-specific) | 9-methyl-trans-dec-2-enoyl-ACP + H+ + NADH -> 9-methyl-decanoyl-ACP + NAD+ | cytosol | 1.3.1.9 | Bacteroides_thetaiotaomicron_7330__.RAST.CDS.4035 | -
9-methyl-decanoyl-ACPmalonyl-[acyl-carrier-protein] C-acyltransferase (decarboxylating) | 9-methyl-decanoyl-ACP + H+ + Malonyl-[acyl-carrier protein] -> 11-methyl-3-oxo-dodecanoyl-ACP + acyl carrier protein + CO2 | cytosol | 2.3.1.41 | (Bacteroides_thetaiotaomicron_7330__.RAST.CDS.3338 or Bacteroides_thetaiotaomicron_7330__.RAST.CDS.424) and Bacteroides_thetaiotaomicron_7330__.RAST.CDS.5089 | -
11-methyl-3-oxo-dodecanoyl-ACPNADP+ oxidoreductase | 11-methyl-3-oxo-dodecanoyl-ACP + H+ + NADPH <-> 11-methyl-3-hydroxy-dodecanoyl-ACP + NADP+ | cytosol | 1.1.1.100 | Bacteroides_thetaiotaomicron_7330__.RAST.CDS.4653 | -
11-methyl-3-hydroxy-dodecanoyl-ACP hydro-lyase | 11-methyl-3-hydroxy-dodecanoyl-ACP -> 11-methyl-trans-dodec-2-enoyl-ACP + H2O | cytosol | 4.2.1.59 | - | -
11-methyl-trans-dodec-2-enoyl-ACPNAD+ oxidoreductase (A-specific) | 11-methyl-trans-dodec-2-enoyl-ACP + H+ + NADH -> 11-methyl-dodecanoyl-ACP + NAD+ | cytosol | 1.3.1.9 | Bacteroides_thetaiotaomicron_7330__.RAST.CDS.4035 | -
4-methyl-3-oxo-hexanoyl-ACPmalonyl-[acyl-carrier-protein] C-acyltransferase (decarboxylating) | 2-methylbutanoyl-ACP,2-methylbutyryl-ACP + H+ + Malonyl-[acyl-carrier protein] -> 4-methyl-3-oxo-hexanoyl-ACP + acyl carrier protein + CO2 | cytosol | 2.3.1.41 | (Bacteroides_thetaiotaomicron_7330__.RAST.CDS.3338 or Bacteroides_thetaiotaomicron_7330__.RAST.CDS.424) and Bacteroides_thetaiotaomicron_7330__.RAST.CDS.5089 | -
4-methyl-3-oxo-hexanoyl-ACPNADP+ oxidoreductase | 4-methyl-3-oxo-hexanoyl-ACP + H+ + NADPH <-> 4-methyl-3-hydroxy-hexanoyl-ACP + NADP+ | cytosol | 1.1.1.100 | Bacteroides_thetaiotaomicron_7330__.RAST.CDS.4653 | -
4-methyl-3-hydroxy-hexanoyl-ACP hydro-lyase | 4-methyl-3-hydroxy-hexanoyl-ACP -> 4-methyl-trans-hex-2-enoyl-ACP + H2O | cytosol | 4.2.1.59 | - | -
4-methyl-trans-hex-2-enoyl-ACPNAD+ oxidoreductase (A-specific) | 4-methyl-trans-hex-2-enoyl-ACP + H+ + NADH -> 4-methyl-hexanoyl-ACP + NAD+ | cytosol | 1.3.1.9 | Bacteroides_thetaiotaomicron_7330__.RAST.CDS.4035 | -
4-methyl-hexanoyl-ACPmalonyl-[acyl-carrier-protein] C-acyltransferase (decarboxylating) | 4-methyl-hexanoyl-ACP + H+ + Malonyl-[acyl-carrier protein] -> 6-methyl-3-oxo-octanoyl-ACP + acyl carrier protein + CO2 | cytosol | 2.3.1.41 | (Bacteroides_thetaiotaomicron_7330__.RAST.CDS.3338 or Bacteroides_thetaiotaomicron_7330__.RAST.CDS.424) and Bacteroides_thetaiotaomicron_7330__.RAST.CDS.5089 | -
6-methyl-3-oxo-octanoyl-ACPNADP+ oxidoreductase | 6-methyl-3-oxo-octanoyl-ACP + H+ + NADPH <-> 6-methyl-3-hydroxy-octanoyl-ACP + NADP+ | cytosol | 1.1.1.100 | Bacteroides_thetaiotaomicron_7330__.RAST.CDS.4653 | -
6-methyl-3-hydroxy-octanoyl-ACP hydro-lyase | 6-methyl-3-hydroxy-octanoyl-ACP -> 6-methyl-trans-oct-2-enoyl-ACP + H2O | cytosol | 4.2.1.59 | - | -
6-methyl-trans-oct-2-enoyl-ACPNAD+ oxidoreductase (A-specific) | 6-methyl-trans-oct-2-enoyl-ACP + H+ + NADH -> 6-methyl-octanoyl-ACP + NAD+ | cytosol | 1.3.1.9 | Bacteroides_thetaiotaomicron_7330__.RAST.CDS.4035 | -
6-methyl-octanoyl-ACPmalonyl-[acyl-carrier-protein] C-acyltransferase (decarboxylating) | 6-methyl-octanoyl-ACP + H+ + Malonyl-[acyl-carrier protein] -> 8-methyl-3-oxo-decanoyl-ACP + acyl carrier protein + CO2 | cytosol | 2.3.1.41 | Bacteroides_thetaiotaomicron_7330__.RAST.CDS.5089 and (Bacteroides_thetaiotaomicron_7330__.RAST.CDS.3338 or Bacteroides_thetaiotaomicron_7330__.RAST.CDS.424) | -
8-methyl-3-oxo-decanoyl-ACPNADP+ oxidoreductase | 8-methyl-3-oxo-decanoyl-ACP + H+ + NADPH <-> 8-methyl-3-hydroxy-decanoyl-ACP + NADP+ | cytosol | 1.1.1.100 | Bacteroides_thetaiotaomicron_7330__.RAST.CDS.4653 | -
8-methyl-3-hydroxy-decanoyl-ACP hydro-lyase | 8-methyl-3-hydroxy-decanoyl-ACP -> 8-methyl-trans-dec-2-enoyl-ACP + H2O | cytosol | 4.2.1.59 | - | -
8-methyl-trans-dec-2-enoyl-ACPNAD+ oxidoreductase (A-specific) | 8-methyl-trans-dec-2-enoyl-ACP + H+ + NADH -> 8-methyl-decanoyl-ACP + NAD+ | cytosol | 1.3.1.9 | Bacteroides_thetaiotaomicron_7330__.RAST.CDS.4035 | -
8-methyl-decanoyl-ACPmalonyl-[acyl-carrier-protein] C-acyltransferase (decarboxylating) | 8-methyl-decanoyl-ACP + H+ + Malonyl-[acyl-carrier protein] -> 10-methyl-3-oxo-dodecanoyl-ACP + acyl carrier protein + CO2 | cytosol | 2.3.1.41 | (Bacteroides_thetaiotaomicron_7330__.RAST.CDS.3338 or Bacteroides_thetaiotaomicron_7330__.RAST.CDS.424) and Bacteroides_thetaiotaomicron_7330__.RAST.CDS.5089 | -
10-methyl-3-oxo-dodecanoyl-ACPNADP+ oxidoreductase | 10-methyl-3-oxo-dodecanoyl-ACP + H+ + NADPH <-> 10-methyl-3-hydroxy-dodecanoyl-ACP + NADP+ | cytosol | 1.1.1.100 | Bacteroides_thetaiotaomicron_7330__.RAST.CDS.4653 | -
10-methyl-3-hydroxy-dodecanoyl-ACP hydro-lyase | 10-methyl-3-hydroxy-dodecanoyl-ACP -> 10-methyl-trans-dodec-2-enoyl-ACP + H2O | cytosol | 4.2.1.59 | - | -
10-methyl-trans-dodec-2-enoyl-ACPNAD+ oxidoreductase (A-specific) | 10-methyl-trans-dodec-2-enoyl-ACP + H+ + NADH -> 10-methyl-dodecanoyl-ACP + NAD+ | cytosol | 1.3.1.9 | Bacteroides_thetaiotaomicron_7330__.RAST.CDS.4035 | -
4-methyl-pentanoyl-ACPmalonyl-[acyl-carrier-protein] C-acyltransferase (decarboxylating) | 4-methyl-pentanoyl-ACP + H+ + Malonyl-[acyl-carrier protein] -> 6-methyl-3-oxo-heptanoyl-ACP + acyl carrier protein + CO2 | cytosol | 2.3.1.41 | (Bacteroides_thetaiotaomicron_7330__.RAST.CDS.3338 or Bacteroides_thetaiotaomicron_7330__.RAST.CDS.424) and Bacteroides_thetaiotaomicron_7330__.RAST.CDS.5089 | -
6-methyl-3-oxo-heptanoyl-ACPNADP+ oxidoreductase | 6-methyl-3-oxo-heptanoyl-ACP + H+ + NADPH <-> 6-methyl-3-hydroxy-heptanoyl-ACP + NADP+ | cytosol | 1.1.1.100 | Bacteroides_thetaiotaomicron_7330__.RAST.CDS.4653 | -
3-oxoacyl-[acyl-carrier-protein] synthase (n-C6:0) | Butyryl-ACP (n-C4:0ACP) + H+ + Malonyl-[acyl-carrier protein] -> 3-Oxohexanoyl-[acyl-carrier protein] + acyl carrier protein + CO2 | cytosol | 2.3.1.41 | (Bacteroides_thetaiotaomicron_7330__.RAST.CDS.3338 or Bacteroides_thetaiotaomicron_7330__.RAST.CDS.424) and Bacteroides_thetaiotaomicron_7330__.RAST.CDS.5089 | -
3-oxoacyl-[acyl-carrier-protein] reductase (n-C6:0) | 3-Oxohexanoyl-[acyl-carrier protein] + H+ + NADPH <-> (R)-3-Hydroxyhexanoyl-[acyl-carrier protein] + NADP+ | cytosol | 1.1.1.100 | Bacteroides_thetaiotaomicron_7330__.RAST.CDS.4653 | -
3-hydroxyacyl-[acyl-carrier-protein] dehydratase (n-C6:0) | (R)-3-Hydroxyhexanoyl-[acyl-carrier protein] -> H2O + trans-Hex-2-enoyl-[acyl-carrier protein] | cytosol | 4.2.1.59 | - | -
enoyl-[acyl-carrier-protein] reductase (NADH) (n-C6:0) | H+ + NADH + trans-Hex-2-enoyl-[acyl-carrier protein] -> Hexanoyl-ACP (n-C6:0ACP) + NAD+ | cytosol | 1.3.1.9 | Bacteroides_thetaiotaomicron_7330__.RAST.CDS.4035 | -
3-oxoacyl-[acyl-carrier-protein] synthase (n-C8:0) | H+ + Hexanoyl-ACP (n-C6:0ACP) + Malonyl-[acyl-carrier protein] -> 3-Oxooctanoyl-[acyl-carrier protein] + acyl carrier protein + CO2 | cytosol | 2.3.1.41 | (Bacteroides_thetaiotaomicron_7330__.RAST.CDS.3338 or Bacteroides_thetaiotaomicron_7330__.RAST.CDS.424) and Bacteroides_thetaiotaomicron_7330__.RAST.CDS.5089 | -
3-oxoacyl-[acyl-carrier-protein] reductase (n-C8:0) | 3-Oxooctanoyl-[acyl-carrier protein] + H+ + NADPH <-> (R)-3-Hydroxyoctanoyl-[acyl-carrier protein] + NADP+ | cytosol | 1.1.1.100 | Bacteroides_thetaiotaomicron_7330__.RAST.CDS.4653 | -
3-hydroxyacyl-[acyl-carrier-protein] dehydratase (n-C8:0) | (R)-3-Hydroxyoctanoyl-[acyl-carrier protein] -> H2O + trans-Oct-2-enoyl-[acyl-carrier protein] | cytosol | 4.2.1.59 | - | -
enoyl-[acyl-carrier-protein] reductase (NADH) (n-C8:0) | H+ + NADH + trans-Oct-2-enoyl-[acyl-carrier protein] -> NAD+ + Octanoyl-ACP (n-C8:0ACP) | cytosol | 1.3.1.9 | Bacteroides_thetaiotaomicron_7330__.RAST.CDS.4035 | -
6-methyl-heptanoyl-ACPmalonyl-[acyl-carrier-protein] C-acyltransferase (decarboxylating) | 6-methyl-heptanoyl-ACP + H+ + Malonyl-[acyl-carrier protein] -> 8-methyl-3-oxo-nonanoyl-ACP + acyl carrier protein + CO2 | cytosol | 2.3.1.41 | Bacteroides_thetaiotaomicron_7330__.RAST.CDS.5089 and (Bacteroides_thetaiotaomicron_7330__.RAST.CDS.3338 or Bacteroides_thetaiotaomicron_7330__.RAST.CDS.424) | -
8-methyl-3-oxo-nonanoyl-ACPNADP+ oxidoreductase | 8-methyl-3-oxo-nonanoyl-ACP + H+ + NADPH <-> 8-methyl-3-hydroxy-nonanoyl-ACP + NADP+ | cytosol | 1.1.1.100 | Bacteroides_thetaiotaomicron_7330__.RAST.CDS.4653 | -
8-methyl-nonanoyl-ACPmalonyl-[acyl-carrier-protein] C-acyltransferase (decarboxylating) | 8-methyl-nonanoyl-ACP + H+ + Malonyl-[acyl-carrier protein] -> 10-methyl-3-oxo-undecanoyl-ACP + acyl carrier protein + CO2 | cytosol | 2.3.1.41 | (Bacteroides_thetaiotaomicron_7330__.RAST.CDS.3338 or Bacteroides_thetaiotaomicron_7330__.RAST.CDS.424) and Bacteroides_thetaiotaomicron_7330__.RAST.CDS.5089 | -
10-methyl-3-oxo-undecanoyl-ACPNADP+ oxidoreductase | 10-methyl-3-oxo-undecanoyl-ACP + H+ + NADPH <-> 10-methyl-3-hydroxy-undecanoyl-ACP + NADP+ | cytosol | 1.1.1.100 | Bacteroides_thetaiotaomicron_7330__.RAST.CDS.4653 | -
beta-ketoacyl-ACP synthase | Acetyl-ACP + H+ + Malonyl-[acyl-carrier protein] -> acyl carrier protein + Acetoacetyl-ACP + CO2 | cytosol | 2.3.1.41 | Bacteroides_thetaiotaomicron_7330__.RAST.CDS.5089 and (Bacteroides_thetaiotaomicron_7330__.RAST.CDS.3338 or Bacteroides_thetaiotaomicron_7330__.RAST.CDS.424) | -
3-oxoacyl-[acyl-carrier-protein] reductase (n-C4:0) | Acetoacetyl-ACP + H+ + NADPH <-> (3R)-3-Hydroxyacyl-[acyl-carrier protein] + NADP+ | cytosol | 1.1.1.100 | Bacteroides_thetaiotaomicron_7330__.RAST.CDS.4653 | -
3-hydroxyacyl-[acyl-carrier-protein] dehydratase (n-C4:0) | (3R)-3-Hydroxyacyl-[acyl-carrier protein] -> But-2-enoyl-[acyl-carrier protein] + H2O | cytosol | 4.2.1.59 | - | -
enoyl-[acyl-carrier-protein] reductase (NADH) (n-C4:0) | But-2-enoyl-[acyl-carrier protein] + H+ + NADH -> Butyryl-ACP (n-C4:0ACP) + NAD+ | cytosol | 1.3.1.9 | Bacteroides_thetaiotaomicron_7330__.RAST.CDS.4035 | -
12-methyl-trans-tridec-2-enoyl-ACPNAD+ oxidoreductase (A-specific) | 12-methyl-trans-tridec-2-enoyl-ACP + H+ + NADH -> 12-methyl-tridecanoyl-ACP + NAD+ | cytosol | 1.3.1.9 | Bacteroides_thetaiotaomicron_7330__.RAST.CDS.4035 | -
14-methyl-trans-pentadec-2-enoyl-ACPNAD+ oxidoreductase (A-specific) | 14-methyl-trans-pentadec-2-enoyl-ACP + H+ + NADH -> 14-methyl-pentadecanoyl-ACP + NAD+ | cytosol | 1.3.1.9 | Bacteroides_thetaiotaomicron_7330__.RAST.CDS.4035 | -
4-methyl-trans-pent-2-enoyl-ACPNAD+ oxidoreductase (A-specific) | 4-methyl-trans-pent-2-enoyl-ACP + H+ + NADH -> 4-methyl-pentanoyl-ACP + NAD+ | cytosol | 1.3.1.9 | Bacteroides_thetaiotaomicron_7330__.RAST.CDS.4035 | -
6-methyl-trans-hept-2-enoyl-ACPNAD+ oxidoreductase (A-specific) | 6-methyl-trans-hept-2-enoyl-ACP + H+ + NADH -> 6-methyl-heptanoyl-ACP + NAD+ | cytosol | 1.3.1.9 | Bacteroides_thetaiotaomicron_7330__.RAST.CDS.4035 | -
8-methyl-trans-non-2-enoyl-ACPNAD+ oxidoreductase (A-specific) | 8-methyl-trans-non-2-enoyl-ACP + H+ + NADH -> 8-methyl-nonanoyl-ACP + NAD+ | cytosol | 1.3.1.9 | Bacteroides_thetaiotaomicron_7330__.RAST.CDS.4035 | -
Fatty-Acid- Coenzyme A Ligase (Tetradecanoate) | ATP + CoA + tetradecanoate (n-C14:0) -> AMP + Diphosphate + Tetradecanoyl-CoA (n-C14:0CoA) | cytosol | 6.2.1.3 | Bacteroides_thetaiotaomicron_7330__.RAST.CDS.4876 or Bacteroides_thetaiotaomicron_7330__.RAST.CDS.2947 or Bacteroides_thetaiotaomicron_7330__.RAST.CDS.302 or Bacteroides_thetaiotaomicron_7330__.RAST.CDS.2349 or Bacteroides_thetaiotaomicron_7330__.RAST.CDS.902 | -
C160 Fatty Acid Activation | ATP + CoA + Hexadecanoate (n-C16:0) -> AMP + Palmitoyl-CoA (n-C16:0CoA) + Diphosphate | cytosol | 6.2.1.3 | Bacteroides_thetaiotaomicron_7330__.RAST.CDS.302 or Bacteroides_thetaiotaomicron_7330__.RAST.CDS.2349 or Bacteroides_thetaiotaomicron_7330__.RAST.CDS.902 or Bacteroides_thetaiotaomicron_7330__.RAST.CDS.4876 or Bacteroides_thetaiotaomicron_7330__.RAST.CDS.2947 | -
Fatty-Acid- Coenzyme A Ligase (Hexadecenoate) | ATP + CoA + Hexadecenoate (n-C16:1) <-> AMP + Hexadecenoyl-CoA (n-C16:1CoA) + Diphosphate | cytosol | - | Bacteroides_thetaiotaomicron_7330__.RAST.CDS.902 or Bacteroides_thetaiotaomicron_7330__.RAST.CDS.2349 or Bacteroides_thetaiotaomicron_7330__.RAST.CDS.302 or Bacteroides_thetaiotaomicron_7330__.RAST.CDS.2947 or Bacteroides_thetaiotaomicron_7330__.RAST.CDS.4876 | -
C180 Fatty Acid Activation | ATP + CoA + octadecanoate (n-C18:0) -> AMP + Diphosphate + Stearoyl-CoA (n-C18:0CoA) | cytosol | 6.2.1.3 | Bacteroides_thetaiotaomicron_7330__.RAST.CDS.4876 or Bacteroides_thetaiotaomicron_7330__.RAST.CDS.2947 or Bacteroides_thetaiotaomicron_7330__.RAST.CDS.302 or Bacteroides_thetaiotaomicron_7330__.RAST.CDS.2349 or Bacteroides_thetaiotaomicron_7330__.RAST.CDS.902 | -
C181 Fatty Acid Activation | ATP + CoA + octadecenoate (n-C18:1) -> AMP + Octadecenoyl-CoA (n-C18:1CoA) + Diphosphate | cytosol | 6.2.1.3 | Bacteroides_thetaiotaomicron_7330__.RAST.CDS.302 or Bacteroides_thetaiotaomicron_7330__.RAST.CDS.2349 or Bacteroides_thetaiotaomicron_7330__.RAST.CDS.902 or Bacteroides_thetaiotaomicron_7330__.RAST.CDS.4876 or Bacteroides_thetaiotaomicron_7330__.RAST.CDS.2947 | -
fatty-acid--CoA ligase (ANTEISO15) | ATP + CoA + Fatty acid (Anteiso-C15:0) <-> fa4coa,Anteiso-C15:0 CoA Anteisopentadecanoyl-CoA + AMP + Diphosphate | cytosol | 6.2.1.3 | Bacteroides_thetaiotaomicron_7330__.RAST.CDS.302 or Bacteroides_thetaiotaomicron_7330__.RAST.CDS.2349 or Bacteroides_thetaiotaomicron_7330__.RAST.CDS.902 or Bacteroides_thetaiotaomicron_7330__.RAST.CDS.4876 or Bacteroides_thetaiotaomicron_7330__.RAST.CDS.2947 | -
fatty-acid--CoA ligase (ANTEISO17) | ATP + CoA + Fatty acid (Anteiso-C17:0) <-> fa12coa,Anteiso-C17:0 CoA Anteisoheptadecanoyl-CoA + AMP + Diphosphate | cytosol | 6.2.1.3 | Bacteroides_thetaiotaomicron_7330__.RAST.CDS.4876 or Bacteroides_thetaiotaomicron_7330__.RAST.CDS.2947 or Bacteroides_thetaiotaomicron_7330__.RAST.CDS.302 or Bacteroides_thetaiotaomicron_7330__.RAST.CDS.2349 or Bacteroides_thetaiotaomicron_7330__.RAST.CDS.902 | -
fatty-acid--CoA ligase (ISO14) | ATP + CoA + Fatty acid (Iso-C14:0) <-> AMP + fa1coa,Iso-C14:0 CoA Isotetradecanoyl-CoA + Diphosphate | cytosol | 6.2.1.3 | Bacteroides_thetaiotaomicron_7330__.RAST.CDS.902 or Bacteroides_thetaiotaomicron_7330__.RAST.CDS.2349 or Bacteroides_thetaiotaomicron_7330__.RAST.CDS.302 or Bacteroides_thetaiotaomicron_7330__.RAST.CDS.2947 or Bacteroides_thetaiotaomicron_7330__.RAST.CDS.4876 | -
fatty-acid--CoA ligase (ISO15) | ATP + CoA + Fatty acid (Iso-C15:0) <-> AMP + fa3coa,Iso-C15:0 CoA Isopentadecanoyl-CoA + Diphosphate | cytosol | 6.2.1.3 | Bacteroides_thetaiotaomicron_7330__.RAST.CDS.2947 or Bacteroides_thetaiotaomicron_7330__.RAST.CDS.4876 or Bacteroides_thetaiotaomicron_7330__.RAST.CDS.302 or Bacteroides_thetaiotaomicron_7330__.RAST.CDS.902 or Bacteroides_thetaiotaomicron_7330__.RAST.CDS.2349 | -
fatty-acid--CoA ligase (ISO16) | ATP + CoA + Fatty acid (iso-C16:0) <-> AMP + fa6coa,Iso-C16:0 CoA Isohexadecanoyl-CoA + Diphosphate | cytosol | 6.2.1.3 | Bacteroides_thetaiotaomicron_7330__.RAST.CDS.902 or Bacteroides_thetaiotaomicron_7330__.RAST.CDS.2349 or Bacteroides_thetaiotaomicron_7330__.RAST.CDS.302 or Bacteroides_thetaiotaomicron_7330__.RAST.CDS.2947 or Bacteroides_thetaiotaomicron_7330__.RAST.CDS.4876 | -
fatty-acid--CoA ligase (ISO17) | ATP + CoA + Fatty acid (Iso-C17:0) <-> AMP + fa11coa, Iso-C17:0 CoA Isoheptadecanoyl-CoA + Diphosphate | cytosol | 6.2.1.3 | Bacteroides_thetaiotaomicron_7330__.RAST.CDS.4876 or Bacteroides_thetaiotaomicron_7330__.RAST.CDS.2947 or Bacteroides_thetaiotaomicron_7330__.RAST.CDS.302 or Bacteroides_thetaiotaomicron_7330__.RAST.CDS.2349 or Bacteroides_thetaiotaomicron_7330__.RAST.CDS.902 | -

Genes: Bacteroides_thetaiotaomicron_7330__.RAST.CDS.4653, Bacteroides_thetaiotaomicron_7330__.RAST.CDS.3338, Bacteroides_thetaiotaomicron_7330__.RAST.CDS.424, Bacteroides_thetaiotaomicron_7330__.RAST.CDS.5089, Bacteroides_thetaiotaomicron_7330__.RAST.CDS.4035, Bacteroides_thetaiotaomicron_7330__.RAST.CDS.4876, Bacteroides_thetaiotaomicron_7330__.RAST.CDS.2947, Bacteroides_thetaiotaomicron_7330__.RAST.CDS.302, Bacteroides_thetaiotaomicron_7330__.RAST.CDS.2349, Bacteroides_thetaiotaomicron_7330__.RAST.CDS.902

Subsystem: Fatty acid synthesis